# Amino sugar and nucleotide sugar metabolism - Sphingomonas piscis
KEGG pathway spii00520
Organism: Sphingomonas piscis (Prokaryotes > Bacteria > Alphaproteobacteria > Sphingomonas)
The steps and any description are KEGG's general ones. This genome's genes are matched to them by orthology.
Class: Metabolism > Glycan biosynthesis and metabolism

UDP-MurNAc biosynthesis, Fru-6P => UDP-MurNAc (module M00995, complete in this genome):
1) D-Fructose 6-phosphate => D-Glucosamine 6-phosphate. L-Glutamine + D-Fructose 6-phosphate <=> L-Glutamate + D-Glucosamine 6-phosphate (R00768, EC 2.6.1.16). Catalysed by glutamine---fructose-6-phosphate transaminase (isomerizing): G7077_06445, glmS (G7077_11890).
2) D-Glucosamine 6-phosphate <=> alpha-D-Glucosamine 1-phosphate. alpha-D-Glucosamine 1-phosphate <=> D-Glucosamine 6-phosphate (R02060, EC 5.4.2.10). Catalysed by phosphoglucosamine mutase: G7077_12510.
3) alpha-D-Glucosamine 1-phosphate => N-Acetyl-alpha-D-glucosamine 1-phosphate. Acetyl-CoA + alpha-D-Glucosamine 1-phosphate <=> CoA + N-Acetyl-alpha-D-glucosamine 1-phosphate (R05332, EC 2.3.1.157). Catalysed by bifunctional UDP-N-acetylglucosamine pyrophosphorylase / glucosamine-1-phosphate N-acetyltransferase: glmU (G7077_11885).
4) N-Acetyl-alpha-D-glucosamine 1-phosphate => UDP-N-acetyl-alpha-D-glucosamine. UTP + N-Acetyl-alpha-D-glucosamine 1-phosphate <=> Diphosphate + UDP-N-acetyl-alpha-D-glucosamine (R00416, EC 2.7.7.23). Catalysed by bifunctional UDP-N-acetylglucosamine pyrophosphorylase / glucosamine-1-phosphate N-acetyltransferase: glmU.
5) UDP-N-acetyl-alpha-D-glucosamine => UDP-N-acetyl-3-(1-carboxyvinyl)-D-glucosamine. Phosphoenolpyruvate + UDP-N-acetyl-alpha-D-glucosamine <=> UDP-N-acetyl-3-(1-carboxyvinyl)-D-glucosamine + Orthophosphate (R00660, EC 2.5.1.7). Catalysed by UDP-N-acetylglucosamine 1-carboxyvinyltransferase: murA (G7077_05760).
6) UDP-N-acetyl-3-(1-carboxyvinyl)-D-glucosamine => UDP-N-acetylmuramate. UDP-N-acetylmuramate + NAD+ <=> UDP-N-acetyl-3-(1-carboxyvinyl)-D-glucosamine + NADH + H+ (R03191, EC 1.3.1.98). Catalysed by UDP-N-acetylmuramate dehydrogenase: murB (G7077_10290). Alternatively: UDP-N-acetylmuramate + NADP+ <=> UDP-N-acetyl-3-(1-carboxyvinyl)-D-glucosamine + NADPH + H+ (R03192, EC 1.3.1.98). Catalysed by UDP-N-acetylmuramate dehydrogenase: murB.

GDP-Man biosynthesis, Fru-6P => GDP-Man (module M01000, complete in this genome):
1) D-Fructose 6-phosphate <=> D-Mannose 6-phosphate. D-Mannose 6-phosphate <=> D-Fructose 6-phosphate (R00772, EC 5.3.1.8). Catalysed by mannose-6-phosphate isomerase: G7077_09470; mannose-1-phosphate guanylyltransferase / mannose-6-phosphate isomerase: G7077_03145.
2) D-Mannose 6-phosphate <=> D-Mannose 1-phosphate (R01818, EC 5.4.2.8). Catalysed by phosphomannomutase: G7077_08350.
3) D-Mannose 1-phosphate <=> GDP-mannose. GTP + D-Mannose 1-phosphate <=> Diphosphate + GDP-mannose (R00885, EC 2.7.7.13). Catalysed by mannose-1-phosphate guanylyltransferase / mannose-6-phosphate isomerase: G7077_03145.

UDP-GlcA/GalA biosynthesis, UDP-Glc => UDP-GlcA => UDP-GalA (module M00999, complete in this genome):
1) UDP-glucose => UDP-glucuronate. UDP-glucose + H2O + 2 NAD+ <=> UDP-glucuronate + 2 NADH + 2 H+ (R00286, EC 1.1.1.22). Catalysed by UDPglucose 6-dehydrogenase: G7077_12175.
2) UDP-glucuronate <=> UDP-D-galacturonate (R01385, EC 5.1.3.6). Catalysed by UDP-glucuronate 4-epimerase: G7077_12750.

UDP-Galf biosynthesis, UDP-Glc => UDP-Galf (module M01004, complete in this genome):
1) UDP-glucose <=> UDP-alpha-D-galactose (R00291, EC 5.1.3.2). Catalysed by UDP-glucose 4-epimerase: galE (G7077_08025).
2) UDP-alpha-D-galactose <=> UDP-alpha-D-galactofuranose (R00505, EC 5.4.99.9). Catalysed by UDP-galactopyranose mutase: glf (G7077_08260).

UDP-Glc biosynthesis, Glc => UDP-Glc (module M00549, partly present):
1) alpha-D-Glucose => alpha-D-Glucose 6-phosphate. ATP + alpha-D-Glucose <=> ADP + alpha-D-Glucose 6-phosphate (R01786, EC 2.7.1.2). Catalysed by glucokinase: glk (G7077_04600), G7077_08095, G7077_10465.
2) alpha-D-Glucose 6-phosphate <=> D-Glucose 1-phosphate. Reaction R00959. No gene is listed for this step.
3) D-Glucose 1-phosphate <=> UDP-glucose. UTP + D-Glucose 1-phosphate <=> Diphosphate + UDP-glucose (R00289, EC 2.7.7.9). Catalysed by UTP--glucose-1-phosphate uridylyltransferase: galU (G7077_05935).

UDP-MurNAc biosynthesis, anhMurNAc => UDP-MurNAc (module M00996, partly present):
1) 1,6-Anhydro-N-acetyl-beta-muramate => N-Acetylmuramic acid 6-phosphate. Reaction R12755. No gene is listed for this step.
2) N-Acetylmuramic acid 6-phosphate => N-Acetylmuramate. Reaction R11785. No gene is listed for this step.
3) N-Acetylmuramate => N-Acetylmuramic acid alpha-1-phosphate. N-Acetylmuramate + ATP <=> N-Acetylmuramic acid alpha-1-phosphate + ADP (R11024, EC 2.7.1.221). Catalysed by N-acetylmuramate 1-kinase: G7077_13125.
4) N-Acetylmuramic acid alpha-1-phosphate => UDP-N-acetylmuramate. N-Acetylmuramic acid alpha-1-phosphate + UTP <=> UDP-N-acetylmuramate + Diphosphate (R11025, EC 2.7.7.99). Catalysed by N-acetyl-alpha-D-muramate 1-phosphate uridylyltransferase: G7077_13130.

Further reactions:
  UDP-glucuronate => UDP-D-xylose. UDP-glucuronate <=> UDP-D-xylose + CO2 (R01384, EC 4.1.1.35). Catalysed by UDP-glucuronate decarboxylase: G7077_09570, G7077_12720.
  UDP-N-acetyl-alpha-D-glucosamine <=> UDP-N-acetyl-D-galactosamine (R00418, EC 5.1.3.7). Catalysed by UDP-N-acetylglucosamine/UDP-N-acetyl-alpha-D-glucosaminouronate 4-epimerase: G7077_09545.
  UDP-N-acetyl-alpha-D-glucosamine <=> UDP-N-acetyl-D-mannosamine (R00420, EC 5.1.3.14). Catalysed by UDP-N-acetylglucosamine 2-epimerase (non-hydrolysing): wecB (G7077_04590).
  N-Acetyl-D-glucosamine 6-phosphate => D-Glucosamine 6-phosphate. N-Acetyl-D-glucosamine 6-phosphate + H2O <=> D-Glucosamine 6-phosphate + Acetate (R02059, EC 3.5.1.25). Catalysed by N-acetylglucosamine-6-phosphate deacetylase: nagA (G7077_06450).
  N-Acetyl-D-glucosamine => N-Acetyl-D-glucosamine 6-phosphate. Protein N(pi)-phospho-L-histidine + N-Acetyl-D-glucosamine <=> Protein histidine + N-Acetyl-D-glucosamine 6-phosphate (R05199, EC 2.7.1.193). Catalysed by N-acetylglucosamine PTS system EIICBA or EIICB component: G7077_06425.
  N-Acetyl-D-glucosamine => N-Acetyl-alpha-D-glucosamine 1-phosphate. N-Acetyl-D-glucosamine + ATP <=> N-Acetyl-alpha-D-glucosamine 1-phosphate + ADP (R08968, EC 2.7.1.162, 2.7.1.-). Catalysed by N-acetylmuramate 1-kinase: G7077_13125.
  Chitobiose => N-Acetyl-D-glucosamine. Chitobiose + H2O <=> 2 N-Acetyl-D-glucosamine (R00022, EC 3.2.1.52). Catalysed by beta-N-acetylhexosaminidase: nagZ (G7077_10340); hexosaminidase: G7077_06420.
  alpha-D-Glucose 6-phosphate <=> beta-D-Fructose 6-phosphate (R02740, EC 5.3.1.9). Catalysed by glucose-6-phosphate isomerase: pgi (G7077_11990).
  alpha-D-Glucose 6-phosphate <=> D-Fructose 6-phosphate (R13199, EC 5.3.1.9). Catalysed by glucose-6-phosphate isomerase: pgi.
  D-Glucose 1-phosphate <=> CDP-glucose. CTP + D-Glucose 1-phosphate <=> Diphosphate + CDP-glucose (R00956, EC 2.7.7.33). Catalysed by glucose-1-phosphate cytidylyltransferase: rfbF (G7077_11675).
  D-Glucose 1-phosphate => dTDP-glucose. dTTP + D-Glucose 1-phosphate <=> Diphosphate + dTDP-glucose (R02328, EC 2.7.7.24). Catalysed by glucose-1-phosphate thymidylyltransferase: rfbA (G7077_03155).
  1,4-beta-D-Xylan => D-Xylose. D-Xylose + 1,4-beta-D-Xylan <=> 1,4-beta-D-Xylan + H2O (R01433, EC 3.2.1.37). Catalysed by xylan 1,4-beta-xylosidase: G7077_09440, G7077_11285, G7077_12410.
  UDP-L-arabinose <=> UDP-L-arabinofuranose (R09009, EC 5.4.99.9). Catalysed by UDP-galactopyranose mutase: glf.
  Arabinan => L-Arabinose. Arabinan + H2O <=> Arabinan + L-Arabinose (R01762, EC 3.2.1.55). Catalysed by alpha-L-arabinofuranosidase: G7077_08880, G7077_09780.
  D-Mannose => D-Mannose 6-phosphate. Protein N(pi)-phospho-L-histidine + D-Mannose <=> Protein histidine + D-Mannose 6-phosphate (R02630, EC 2.7.1.191). Catalysed by mannose PTS system EIIA component: G7077_13585.
  D-Fructose => D-Fructose 6-phosphate. ATP + D-Fructose <=> ADP + D-Fructose 6-phosphate (R00760, EC 2.7.1.4). Catalysed by fructokinase: G7077_04060.

Modules complete in this genome:
  UDP-GlcNAc biosynthesis, prokaryotes, Fru-6P => UDP-GlcNAc (M00909)
  UDP-MurNAc biosynthesis, Fru-6P => UDP-MurNAc (M00995)
  UDP-GlcA/GalA biosynthesis, UDP-Glc => UDP-GlcA => UDP-GalA (M00999)
  UDP-Galf biosynthesis, UDP-Glc => UDP-Galf (M01004)
  GDP-Man biosynthesis, Fru-6P => GDP-Man (M01000)
